Pathway: Riboflavin metabolism - Cedecea davisae
KEGG pathway cdav00740
Organism: Cedecea davisae (Prokaryotes > Bacteria > Enterobacteria > Cedecea)
Derived from the reference map by orthology, which does not show that the pathway is active here.
Only part of this genome's gene assignments is listed here.
Class: Metabolism > Metabolism of cofactors and vitamins

## Reactions
  GTP => 2,5-Diamino-6-(5-phospho-D-ribosylamino)pyrimidin-4(3H)-one. GTP + 4 H2O <=> Formate + 2,5-Diamino-6-(5-phospho-D-ribosylamino)pyrimidin-4(3H)-one + 2 Orthophosphate (R00425, EC 3.5.4.25). Catalysed by GTP cyclohydrolase II: ribA (ACG1VR_10735).
  5-Amino-6-(1-D-ribitylamino)uracil + L-3,4-Dihydroxybutan-2-one 4-phosphate => 6,7-Dimethyl-8-(D-ribityl)lumazine. 5-Amino-6-(1-D-ribitylamino)uracil + L-3,4-Dihydroxybutan-2-one 4-phosphate <=> 6,7-Dimethyl-8-(D-ribityl)lumazine + 2 H2O + Orthophosphate (R04457, EC 2.5.1.78). Catalysed by 6,7-dimethyl-8-ribityllumazine synthase: ribE (ACG1VR_17990).
  Riboflavin => Reduced riboflavin. Reduced riboflavin + NADP+ <=> Riboflavin + NADPH + H+ (R05707, EC 1.5.1.41). Catalysed by NAD(P)H-flavin reductase: fre (ACG1VR_21915).
  FMN => Reduced FMN. Reduced FMN + NAD+ <=> FMN + NADH + H+ (R05705, EC 1.5.1.41). Catalysed by NAD(P)H-flavin reductase: fre.
  Riboflavin => Reduced riboflavin. Reduced riboflavin + NAD+ <=> Riboflavin + NADH + H+ (R09750, EC 1.5.1.41). Catalysed by NAD(P)H-flavin reductase: fre.
